# Fructose and mannose metabolism - Baekduia alba
KEGG pathway bala00051
Organism: Baekduia alba (Prokaryotes > Bacteria > Actinomycetota > Baekduia)
Projected from a reference pathway through KEGG orthologs, so not all of it need apply to this organism.
Class: Metabolism > Carbohydrate metabolism

GDP-Man biosynthesis, Fru-6P => GDP-Man (module M01000, complete in this genome)
1) D-Fructose 6-phosphate <=> D-Mannose 6-phosphate. D-Mannose 6-phosphate <=> D-Fructose 6-phosphate (R00772, EC 5.3.1.8). Catalysed by mannose-6-phosphate isomerase: DSM104299_05705; glucose/mannose-6-phosphate isomerase: DSM104299_01463.
2) D-Mannose 6-phosphate <=> D-Mannose 1-phosphate (R01818, EC 5.4.2.8). Catalysed by phosphomannomutase: algC (DSM104299_03028).
3) D-Mannose 1-phosphate => GDP-mannose. GTP + D-Mannose 1-phosphate <=> Diphosphate + GDP-mannose (R00885, EC 2.7.7.13). Catalysed by mannose-1-phosphate guanylyltransferase: cugP (DSM104299_01462).

Further reactions
* GDP-mannose => GDP-4-dehydro-6-deoxy-D-mannose. GDP-mannose <=> GDP-4-dehydro-6-deoxy-D-mannose + H2O (R00888, EC 4.2.1.47). Catalysed by GDPmannose 4,6-dehydratase: gmd_1 (DSM104299_05359), gmd_2 (DSM104299_05360).
* D-Fructose => D-Fructose 6-phosphate. ATP + D-Fructose <=> ADP + D-Fructose 6-phosphate (R00760, EC 2.7.1.4). Catalysed by fructokinase: pfkB (DSM104299_00345), scrK_2 (DSM104299_03720).
* D-Fructose 6-phosphate => D-Fructose 1,6-bisphosphate. ATP + D-Fructose 6-phosphate <=> ADP + D-Fructose 1,6-bisphosphate (R00756, EC 2.7.1.11). Catalysed by ATP-dependent phosphofructokinase / diphosphate-dependent phosphofructokinase: pfp (DSM104299_00430).
* D-Fructose 1,6-bisphosphate => D-Fructose 6-phosphate. D-Fructose 1,6-bisphosphate + H2O <=> D-Fructose 6-phosphate + Orthophosphate (R00762, EC 3.1.3.11). Catalysed by fructose-1,6-bisphosphatase II: glpX (DSM104299_01350).
* D-Fructose 6-phosphate <=> D-Fructose 1,6-bisphosphate. Diphosphate + D-Fructose 6-phosphate <=> Orthophosphate + D-Fructose 1,6-bisphosphate (R00764, EC 2.7.1.90). Catalysed by ATP-dependent phosphofructokinase / diphosphate-dependent phosphofructokinase: pfp.
* D-Glyceraldehyde 3-phosphate <=> Glycerone phosphate (R01015, EC 5.3.1.1). Catalysed by triosephosphate isomerase (TIM): tpiA (DSM104299_01647).
* D-Fructose 1-phosphate => D-Fructose 1,6-bisphosphate. ATP + D-Fructose 1-phosphate <=> ADP + D-Fructose 1,6-bisphosphate (R13203, EC 2.7.1.56). Catalysed by 1-phosphofructokinase: lacC_2 (DSM104299_04331).
* 2-Dehydro-3-deoxy-L-rhamnonate => (S)-Lactaldehyde. 2-Dehydro-3-deoxy-L-rhamnonate <=> (S)-Lactaldehyde + Pyruvate (R02261, EC 4.1.2.53). Catalysed by 2-dehydro-3-deoxy-L-rhamnonate aldolase: garL (DSM104299_03708).
* D-Sorbitol <=> D-Fructose. D-Sorbitol + NAD+ <=> D-Fructose + NADH + H+ (R00875, EC 1.1.1.14). Catalysed by L-iditol 2-dehydrogenase: DSM104299_04723, gutB_2 (DSM104299_04724).
* alpha-D-Glucose <=> D-Fructose (R00878, EC 5.3.1.5). Catalysed by xylose isomerase: xylA (DSM104299_05025).
* D-Allose 6-phosphate <=> D-Allulose 6-phosphate (R09030, EC 5.3.1.6). Catalysed by ribose 5-phosphate isomerase B: rpiB (DSM104299_01423).
* D-Mannitol 1-phosphate <=> Mannitol. D-Mannitol 1-phosphate + H2O <=> Mannitol + Orthophosphate (R02167, EC 3.1.3.22). Catalysed by mannitol-1-/sugar-/sorbitol-6-phosphatase: hxpA (DSM104299_03513).

Modules complete in this genome
* GDP-Man biosynthesis, Fru-6P => GDP-Man (M01000)
